Target: MGAT4D
Organism: Homo sapiens
Evidence: text mining, prediction, high-throughput screens or automatic expansion of pathway diagrams; not curated as such by hand
Identifier: A6NG13
Protein name: Alpha-1,3-mannosyl-glycoprotein 4-beta-N-acetylglucosaminyltransferase-like protein MGAT4D

Text-mined or predicted regulation:
Transcription factors without a cited paper, each regulates transcription of MGAT4D: PCGF2 [ReMap, DoRothEA confidence D]

Intercellular roles and location: intracellular, transmembrane